# Protein modification > targeting peptide maturation > endomembrane system > site-1 protease (S1P)

Organism: Zea mays
Source: MapMan bin assignment (PLAZA 5.0)

Genes assigned to this bin (1):
- LOC103638020 (subtilisin-like protease SBT6.1)

Identifier: 18.11.1.2
Parent bin: Protein modification > targeting peptide maturation > endomembrane system
